Organism: Nitrospirillum viridazoti CBAmc. Proteins placed by automatic annotation (unreviewed entries).

Sub-pathway: L-leucine from 3-methyl-2-oxobutanoate
Step 1 of 4: 2-isopropylmalate synthase (EC 2.3.3.13). Genes: leuA (Y958_03420, A0A248JMN3), leuA (Y958_04505, A0A248JN49)
  3-methyl-2-oxobutanoate + acetyl-CoA + H2O = (2S)-2-isopropylmalate + CoA + H(+) [RHEA:21524]
Step 2 of 4: 3-isopropylmalate dehydratase (EC 4.2.1.33). Genes: leuC (Y958_01350, A0A248JLL5), leuD (Y958_10845, A0A248JT35), leuD (Y958_21355, A0A248JXP6), leuC (Y958_21350, A0A248JYX9), leuD (Y958_30690, A0A248K4D3)
  (2R,3S)-3-isopropylmalate = (2S)-2-isopropylmalate [RHEA:32287]
Step 3 of 4: 3-isopropylmalate dehydrogenase (EC 1.1.1.85). Genes: leuB (Y958_10850, A0A248JRN2)
  (2R,3S)-3-isopropylmalate + NAD(+) = 4-methyl-2-oxopentanoate + CO2 + NADH [RHEA:32271]
Step 4 of 4: branched-chain-amino-acid transaminase (EC 2.6.1.42). Genes: Y958_25795 (A0A248K1K2)
  L-isoleucine + 2-oxoglutarate = (S)-3-methyl-2-oxopentanoate + L-glutamate [RHEA:24801]
  L-leucine + 2-oxoglutarate = 4-methyl-2-oxopentanoate + L-glutamate [RHEA:18321]
  L-valine + 2-oxoglutarate = 3-methyl-2-oxobutanoate + L-glutamate [RHEA:24813]
Step 4 of 4: branched-chain-amino-acid transaminase (EC 2.6.1.42). Genes: Y958_27300 (A0A248K1G8)
  L-isoleucine + 2-oxoglutarate = (S)-3-methyl-2-oxopentanoate + L-glutamate [RHEA:24801]
  L-valine + 2-oxoglutarate = 3-methyl-2-oxobutanoate + L-glutamate [RHEA:24813]
  L-leucine + 2-oxoglutarate = 4-methyl-2-oxopentanoate + L-glutamate [RHEA:18321]

Pathway: L-leucine biosynthesis (amino-acid biosynthesis) in Nitrospirillum viridazoti CBAmc.
